Taurine biosynthesis in Chanos chanos

Class: Organosulfur biosynthesis. Proteins placed by automatic annotation (unreviewed entries).

Sub-pathway: hypotaurine from L-cysteine
Step 1 of 2: cysteine dioxygenase (EC 1.13.11.20). Genes: cdo1 (A0A6J2UK79)
  L-cysteine + O2 = 3-sulfino-L-alanine + H(+) [RHEA:20441]
